Organism: Eucalyptus grandis
Source: MapMan bin assignment (PLAZA 5.0)

Genes assigned to this bin (10):
- LOC104433979 (subtilisin-like protease SBT5.3)
- LOC104437150 (subtilisin-like protease SBT5.3)
- LOC104437156 (subtilisin-like protease SBT5.3)
- LOC104440854 (subtilisin-like protease SBT5.6)
- LOC104447694 (subtilisin-like protease SBT5.4)
- LOC104448858 (CO(2)-response secreted protease)
- LOC104450396 (subtilisin-like protease SBT5.4)
- LOC104450397 (subtilisin-like protease SBT5.4)
- LOC104450399 (subtilisin-like protease SBT5.4)
- LOC104452159 (subtilisin-like protease SBT5.4)

MapMan bin: Protein homeostasis > proteolysis > serine-type peptidase activities > S8-class protease (subtilisin) families > protease (SBT5)
Identifier: 19.4.2.1.5
Parent bin: Protein homeostasis > proteolysis > serine-type peptidase activities > S8-class protease (subtilisin) families
